AGORA2 Rikenella microfusus DSM 15922: Starch and sucrose metabolism
Organism: Rikenella microfusus DSM 15922
8 reactions and 10 genes.

1. 1,4-beta-D-Glucan glucohydrolase (BGLA), EC 3.2.1.21
   cellobiose + Water -> 2 D-glucose  (cytosol)
   Genes: RIKMI_RS13170 or RIKMI_RS0110150

2. beta-glucosidase (methyl-alpha-D-glucoside) (MADGBG), EC 3.2.1.21
   Water + alpha-Methyl-D-glucoside <-> D-glucose + methanol  (cytosol)
   Genes: RIKMI_RS0110150 or RIKMI_RS13170

3. beta-glucosidase (MBDGBG), EC 3.2.1.21
   Water + beta-Methylglucoside <-> D-glucose + methanol  (cytosol)
   Genes: RIKMI_RS0110150 or RIKMI_RS13170

4. Maltose phosphorylase (MLTP4), EC 2.4.1.8
   Maltose + hydrogenphosphate <-> beta D-Glucose 1-phosphate + D-glucose  (cytosol)
   Genes: RIKMI_RS0112275 and RIKMI_RS0112275

5. alpha,alpha-Trehalose:orthophosphate beta-D-glucosyltransferase (TREGLUDR2), EC 2.4.1.64
   hydrogenphosphate + Trehalose <-> beta D-Glucose 1-phosphate + D-glucose  (cytosol)
   Genes: RIKMI_RS0112275 and RIKMI_RS0112275

6. glycogen phosphorylase (GLCP)
   Glycogen + hydrogenphosphate -> D-Glucose 1-phosphate  (cytosol)
   Genes: glgP [RIKMI_RS0106300]

7. Alpha-Glucosidase (MALT), EC 3.2.1.20
   Water + Maltose -> 2 D-glucose  (cytosol)
   Genes: RIKMI_RS0105735 or (RIKMI_RS0107810 or RIKMI_RS0103180 or RIKMI_RS0105680)

8. maltose O-acetyltransferase (MALTATr), EC 2.3.1.79
   Acetyl-CoA + Maltose <-> Acetyl-maltose + Coenzyme A  (cytosol)
   Genes: RIKMI_RS0103640 or RIKMI_RS0100505